Carbohydrate metabolism > sucrose metabolism > biosynthesis > cytosolic fructose-1,6-bisphosphatase
Helianthus annuus, MapMan bin assignment (PLAZA 5.0)

Identifier: 3.1.2.3
Parent bin: Carbohydrate metabolism > sucrose metabolism > biosynthesis

Genes assigned to this bin (2):
- HanXRQChr05g0161541
- HanXRQChr10g0279051
